Molybdopterin biosynthesis in Agrobacterium tomkonis CFBP 6623

Class: Cofactor biosynthesis. Proteins placed by automatic annotation (unreviewed entries).

Member: molybdopterin synthase (EC 2.8.1.12). Genes: moaE (AGR3A_Cc280036, A0A1S7PPF8)
  2 [molybdopterin-synthase sulfur-carrier protein]-C-terminal-Gly-aminoethanethioate + cyclic pyranopterin phosphate + H2O = molybdopterin + 2 [molybdopterin-synthase sulfur-carrier protein]-C-terminal Gly-Gly + 2 H(+) [RHEA:26333]
Member: molybdopterin molybdotransferase (EC 2.10.1.1). Genes: AGR3A_Cc200045 (A0A1S7P9G8)
  adenylyl-molybdopterin + molybdate = Mo-molybdopterin + AMP + H(+) [RHEA:35047]
Member: GTP 3',8-cyclase (EC 4.1.99.22). Genes: moaA (AGR3A_Cc200039, A0A1S7P9C0)
  GTP + AH2 + S-adenosyl-L-methionine = (8S)-3',8-cyclo-7,8-dihydroguanosine 5'-triphosphate + 5'-deoxyadenosine + L-methionine + A + H(+) [RHEA:49576]
Member: cyclic pyranopterin monophosphate synthase (EC 4.6.1.17). Genes: moaC (AGR3A_Cc200046, A0A1S7P8W0)
  (8S)-3',8-cyclo-7,8-dihydroguanosine 5'-triphosphate = cyclic pyranopterin phosphate + diphosphate [RHEA:49580]
Other members. Genes: moaB (AGR3A_Cc420067, A0A1S7Q8K7)
